Organism: Triticum aestivum
Source: MapMan bin assignment (PLAZA 5.0)

Regulatory protein (6):
LOC123046519, LOC123054375, LOC123154186, LOC123156367, LOC123164788, LOC123190254

Regulatory protein (3):
LOC123106672 LOC123188326 LOC123052432

MapMan bin: Cell wall organisation > cellulose > cellulose synthase complex (CSC) > CSC trafficking
Identifier: 21.1.1.3
Parent bin: Cell wall organisation > cellulose > cellulose synthase complex (CSC)
Child terms with annotated genes: Cell wall organisation > cellulose > cellulose synthase complex (CSC) > CSC trafficking > regulatory protein (SHOU4) (6); Cell wall organisation > cellulose > cellulose synthase complex (CSC) > CSC trafficking > regulatory protein (PATROL1) (3)
